Pathway: Vitamin digestion and absorption - Salvia splendens (scarlet sage)
KEGG pathway sspl04977
Organism: Salvia splendens (scarlet sage) (Eukaryotes > Plants > Eudicots > Mint family)
The steps and any description are KEGG's general ones. This genome's genes are matched to them by orthology.
Class: Organismal Systems > Digestive system

Genes:
- 121785158: LIMR family protein At5g01460 [K14617]
- 121794661: LIMR family protein At5g01460-like [K14617]
- 121795617: LIMR family protein At5g01460-like isoform X1 [K14617]
